Pathway: Exopolysaccharide biosynthesis - Citrobacter pasteurii
KEGG pathway cpar00543
Organism: Citrobacter pasteurii (Prokaryotes > Bacteria > Enterobacteria > Citrobacter)
Genes are placed on KEGG's reference pathway by orthology. The organism may not use every step.
Class: Metabolism > Glycan biosynthesis and metabolism

Extracellular polysaccharides or exopolysaccharides (EPS) are diverse macromolecules synthesized by microorganisms and secreted into the surrounding environment. Major parts of biofilms for bacterial communities are formed by exopolysaccharides, such as colonic acid, alginate, Psl polysaccharide, poly-N-acetyl-glucosamine and vibrio polysaccharide. Other examples of EPSs include amylovoran and stewartan in plant-pathogenic bacteria, as well as industrially used xanthan.

Genes
* CUC49_05175: undecaprenyl-phosphate glucose phosphotransferase [K03606; EC 2.7.8.31]
* wcaI (CUC49_05160): colanic acid biosynthesis glycosyltransferase WcaI [K03208]
* wcaF (CUC49_05140): colanic acid biosynthesis acetyltransferase WcaF [K03818; EC 2.3.1.-]
* wcaE (CUC49_05135): colanic acid biosynthesis glycosyltransferase WcaE [K13683; EC 2.4.-.-]
* wcaC (CUC49_05125): colanic acid biosynthesis glycosyltransferase WcaC [K13684; EC 2.4.-.-]
* CUC49_05120: colanic acid biosynthesis glycosyltransferase WcaA [K25875]
* wcaL (CUC49_05190): colanic acid biosynthesis glycosyltransferase WcaL [K16703; EC 2.4.-.-]
* wcaK (CUC49_05185): colanic acid biosynthesis pyruvyl transferase WcaK [K16710]
* CUC49_19525: UDP-N-acetylglucosamine--undecaprenyl-phosphate N-acetylglucosaminephosphotransferase [K02851; EC 2.7.8.33, 2.7.8.35]
* CUC49_19580: lipopolysaccharide N-acetylmannosaminouronosyltransferase [K02852; EC 2.4.1.180]
* CUC49_19570: TDP-N-acetylfucosamine:lipid II N-acetylfucosaminyltransferase [K12582; EC 2.4.1.325]
* CUC49_14780: poly-beta-1,6 N-acetyl-D-glucosamine synthase [K11936; EC 2.4.1.-]
* pgaD (CUC49_14775): poly-beta-1,6-N-acetyl-D-glucosamine biosynthesis protein PgaD [K11937]
* CUC49_18600: serine O-acetyltransferase [K00640; EC 2.3.1.30]
